EIF6: predicted functional interactions
Reactome functional interaction network. Organism: Homo sapiens.

- EIF6 has a predicted functional interaction (classifier score) with ARL2 (0.89), BRIX1 (0.95), DDX27 (0.89), DDX3X (0.89), DDX56 (0.91), DHX9 (0.88), EBNA1BP2 (0.98), EEF1D (0.88), EFL1 (0.89), EIF3B (0.94), EIF3C (0.94), EIF3I (0.94), EIF3J (0.92), EIF3K (0.93), GNL2 (0.89), GNL3L (0.89), GTPBP4 (0.97), HNRNPD (0.88), LSG1 (0.92), NOP2 (0.96), NOP53 (0.89), NOP58 (0.94), NPM1 (0.88), PES1 (0.89), RACK1 (0.94), RAN (0.93), RPL10A (0.95), RPL10L (0.89), RPL11 (0.98), RPL12 (0.97), RPL13 (0.97), RPL13A (0.96), RPL14 (0.97), RPL15 (0.95), RPL17 (0.92), RPL18 (0.93), RPL18A (0.94), RPL19 (0.97), RPL21 (0.95), RPL23 (0.95), RPL23A (0.95), RPL24 (0.95), RPL26 (0.92), RPL27 (0.95), RPL27A (0.93), RPL28 (0.94), RPL29 (0.93), RPL3 (0.93), RPL30 (0.96), RPL31 (0.89), RPL32 (0.92), RPL34 (0.89), RPL35 (0.93), RPL35A (0.98), RPL36 (0.92), RPL36A (0.94), RPL36AL (0.92), RPL37 (0.89), RPL38 (0.89), RPL39 (0.89), RPL4 (0.93), RPL5 (0.95), RPL6 (0.98), RPL7 (0.97), RPL7A (0.98), RPL8 (0.95), RPL9 (0.93), RPLP0 (0.95), RPLP2 (0.94), RPS15A (0.95), RPS16 (0.92), RPS4X (0.88), RPS5 (0.93), RPS6 (0.93), RPS9 (0.93), RRP15 (0.92), RSL24D1 (0.92), SDAD1 (0.92), TMA16 (0.89), TUFM (0.89), YARS1 (0.88), ZNF593 (0.90), ZNF622 (0.94).